A KEGG organism pathway
Organism: Celeribacter indicus (Prokaryotes > Bacteria > Alphaproteobacteria > Celeribacter)
The steps and any description are KEGG's general ones. This genome's genes are matched to them by orthology.

Reactions:
* FMN => Reduced FMN. Reduced FMN + NAD+ <=> FMN + NADH + H+ (R05705, EC 1.5.1.-). Catalysed by flavin reductase ActVB: P73_0185.

The pathway described above: Biosynthesis of type II polyketide products - Celeribacter indicus
KEGG pathway cid01057
Class: Metabolism > Metabolism of terpenoids and polyketides
